A KEGG organism pathway
Organism: Pedobacter terrestris AW1-32
Projected from a reference pathway through KEGG orthologs, so not all of it need apply to this organism.
Only part of this genome's gene assignments is listed here.

Reactions:
- 3-Hydroxyanthranilate => Cinnavalininate. 2 3-Hydroxyanthranilate + 4 Oxygen <=> Cinnavalininate + 2 Superoxide + 2 Hydrogen peroxide + 2 H+ (R02670, EC 1.11.1.21). Catalysed by catalase-peroxidase: katG (ACJVDH_13270).
- 2-Oxoadipate => Glutaryl-CoA. 2-Oxoadipate + CoA + NAD+ <=> Glutaryl-CoA + CO2 + NADH + H+ (R01933, EC 1.2.1.-). Catalysed by dihydrolipoyl dehydrogenase: lpdA (ACJVDH_12285), lpdA (ACJVDH_17625); 2-oxoglutarate dehydrogenase E2 component (dihydrolipoamide succinyltransferase): odhB (ACJVDH_01920).

Name of this pathway: Tryptophan metabolism - Pedobacter terrestris AW1-32
KEGG pathway peda00380
Class: Metabolism > Amino acid metabolism
